AMP biosynthesis via salvage pathway in Scandinavium goeteborgense

Class: Purine metabolism. Proteins placed by automatic annotation (unreviewed entries).

Sub-pathway: AMP from ADP
Step 1 of 1: adenylate kinase (EC 2.7.4.3). Genes: adk (EC847_11231, A0A4R6ECT4)
  AMP + ATP = 2 ADP [RHEA:12973]

Sub-pathway: AMP from adenine
Step 1 of 1: adenine phosphoribosyltransferase (EC 2.4.2.7). Genes: apt (EC847_11240, A0A4R6EE17)
  AMP + diphosphate = 5-phospho-alpha-D-ribose 1-diphosphate + adenine [RHEA:16609]
